Organism: Durio zibethinus
Source: MapMan bin assignment (PLAZA 5.0)

Genes assigned to this bin (1):
- Duzib138G1363

MapMan bin: Protein biosynthesis > ribosome biogenesis > large ribosomal subunit (LSU) > LSU processome > pre-60S ribosomal subunit nuclear assembly > assembly factor (RPF1)
Identifier: 17.1.2.2.1.4
Parent bin: Protein biosynthesis > ribosome biogenesis > large ribosomal subunit (LSU) > LSU processome > pre-60S ribosomal subunit nuclear assembly
